# Ubiquinone and other terpenoid-quinone biosynthesis - Colossoma macropomum (tambaqui)
KEGG pathway cmao00130
Organism: Colossoma macropomum (tambaqui) (Eukaryotes > Animals > Fishes > Characiformes)
The steps and any description are KEGG's general ones. This genome's genes are matched to them by orthology.
Class: Metabolism > Metabolism of cofactors and vitamins

[Ubiquinone biosynthesis, eukaryotes, 4-hydroxybenzoate + polyprenyl-PP => ubiquinone (module M00128, complete in this genome)]
(1) 4-Hydroxybenzoate + all-trans-Polyprenyl diphosphate => 4-Hydroxy-3-polyprenylbenzoate. all-trans-Polyprenyl diphosphate + 4-Hydroxybenzoate <=> 4-Hydroxy-3-polyprenylbenzoate + Diphosphate (R05000, EC 2.5.1.39). Catalysed by 4-hydroxybenzoate polyprenyltransferase: coq2 (118826941).
(2) 4-Hydroxy-3-polyprenylbenzoate => 3,4-Dihydroxy-5-polyprenylbenzoate. 4-Hydroxy-3-polyprenylbenzoate + 2 Reduced [2Fe-2S] ferredoxin + Oxygen + 2 H+ <=> 3,4-Dihydroxy-5-polyprenylbenzoate + 2 Oxidized [2Fe-2S] ferredoxin + H2O (R08770, EC 1.14.15.45). Catalysed by 4-hydroxy-3-polyprenylbenzoate 5-hydroxylase / 2-methoxy-6-polyprenylphenol 4-hydroxylase: coq6 (118823387).
(3) 3,4-Dihydroxy-5-polyprenylbenzoate => 3-Methoxy-4-hydroxy-5-polyprenylbenzoate. 3,4-Dihydroxy-5-polyprenylbenzoate + S-Adenosyl-L-methionine <=> 3-Methoxy-4-hydroxy-5-polyprenylbenzoate + S-Adenosyl-L-homocysteine (R08771, EC 2.1.1.114). Catalysed by polyprenyldihydroxybenzoate methyltransferase / 3-demethylubiquinol 3-O-methyltransferase: coq3 (118797403).
(4) 3-Methoxy-4-hydroxy-5-polyprenylbenzoate => 2-Polyprenyl-6-methoxyphenol. 3-Methoxy-4-hydroxy-5-polyprenylbenzoate <=> 2-Polyprenyl-6-methoxyphenol + CO2 (R08772, EC 4.1.1.130). Catalysed by 4-hydroxy-3-methoxy-5-polyprenylbenzoate decarboxylase: coq4 (118814556).
(5) 2-Polyprenyl-6-methoxyphenol => 2-Methoxy-6-all-trans-polyprenyl-1,4-benzoquinol. 2-Polyprenyl-6-methoxyphenol + 2 Reduced [2Fe-2S] ferredoxin + Oxygen + 2 H+ <=> 2-Methoxy-6-all-trans-polyprenyl-1,4-benzoquinol + 2 Oxidized [2Fe-2S] ferredoxin + H2O (R13426, EC 1.14.15.46). Catalysed by 4-hydroxy-3-polyprenylbenzoate 5-hydroxylase / 2-methoxy-6-polyprenylphenol 4-hydroxylase: coq6.
(6) 2-Methoxy-6-all-trans-polyprenyl-1,4-benzoquinol => 5-Methoxy-2-methyl-3-(all-trans-polyprenyl)benzene-1,4-diol. S-Adenosyl-L-methionine + 2-Methoxy-6-all-trans-polyprenyl-1,4-benzoquinol <=> S-Adenosyl-L-homocysteine + 5-Methoxy-2-methyl-3-(all-trans-polyprenyl)benzene-1,4-diol (R09737, EC 2.1.1.201). Catalysed by 2-methoxy-6-polyprenyl-1,4-benzoquinol methylase: coq5 (118827605).
(7) 5-Methoxy-2-methyl-3-(all-trans-polyprenyl)benzene-1,4-diol <=> 2-Polyprenyl-3-methyl-6-methoxy-1,4-benzoquinone. Reaction R13456. No gene is listed for this step.
(8) 2-Polyprenyl-3-methyl-6-methoxy-1,4-benzoquinone => 2-Polyprenyl-3-methyl-5-hydroxy-6-methoxy-1,4-benzoquinone. 2-Polyprenyl-3-methyl-6-methoxy-1,4-benzoquinone + NADH + Oxygen <=> 2-Polyprenyl-3-methyl-5-hydroxy-6-methoxy-1,4-benzoquinone + NAD+ + H2O (R13408, EC 1.14.13.253). Catalysed by 3-demethoxyubiquinone 3-hydroxylase (NADH): coq7 (118807810).
(9) 2-Polyprenyl-3-methyl-5-hydroxy-6-methoxy-1,4-benzoquinone <=> Ubiquinone. 2-Polyprenyl-3-methyl-5-hydroxy-6-methoxy-1,4-benzoquinone + S-Adenosyl-L-methionine <=> Ubiquinone + S-Adenosyl-L-homocysteine (R08781, EC 2.1.1.64). Catalysed by polyprenyldihydroxybenzoate methyltransferase / 3-demethylubiquinol 3-O-methyltransferase: coq3.

[Further reactions]
5-Methoxy-2-methyl-3-(all-trans-polyprenyl)benzene-1,4-diol => 3-Demethylubiquinol. 5-Methoxy-2-methyl-3-(all-trans-polyprenyl)benzene-1,4-diol + Reduced acceptor + Oxygen <=> 3-Demethylubiquinol + Acceptor + H2O (R12067, EC 1.14.99.60). Catalysed by 3-demethoxyubiquinol 3-hydroxylase: coq7.
Phylloquinol => Vitamin K1 epoxide. Gla protein + Vitamin K1 epoxide + H2O <=> Gla protein precursor + Phylloquinol + CO2 + Oxygen (R05144, EC 4.1.1.90). Catalysed by vitamin K-dependent gamma-carboxylase: ggcx (118824259).
Vitamin K1 epoxide => Phylloquinone. Phylloquinone + Oxidized dithiothreitol + H2O <=> Vitamin K1 epoxide + Dithiothreitol (R03511, EC 1.17.4.4). Catalysed by vitamin-K-epoxide reductase (warfarin-sensitive): vkorc1 (118809730), vkorc1l1 (118814753).
Links 2-Polyprenyl-3-methyl-6-methoxy-1,4-benzoquinone and 2-Polyprenyl-3-methyl-5-hydroxy-6-methoxy-1,4-benzoquinone. 2-Polyprenyl-3-methyl-6-methoxy-1,4-benzoquinone + Reduced acceptor + Oxygen <=> 2-Polyprenyl-3-methyl-5-hydroxy-6-methoxy-1,4-benzoquinone + Acceptor + H2O (R08775, EC 1.14.13.-). Catalysed by 3-demethoxyubiquinol 3-hydroxylase: coq7.
Menaquinol => 2,3-Epoxymenaquinone. 2,3-Epoxymenaquinone + Gla protein + H2O <=> Menaquinol + Gla protein precursor + CO2 + Oxygen (R09991, EC 4.1.1.90). Catalysed by vitamin K-dependent gamma-carboxylase: ggcx.
2,3-Epoxymenaquinone => Menaquinone. 2,3-Epoxymenaquinone + Dithiothreitol <=> Menaquinone + Oxidized dithiothreitol + H2O (R09992, EC 1.17.4.4). Catalysed by vitamin-K-epoxide reductase (warfarin-sensitive): vkorc1, vkorc1l1.
L-Tyrosine => 3-(4-Hydroxyphenyl)pyruvate. L-Tyrosine + 2-Oxoglutarate <=> 3-(4-Hydroxyphenyl)pyruvate + L-Glutamate (R00734, EC 2.6.1.5). Catalysed by tyrosine aminotransferase: tat (118818151).
3-(4-Hydroxyphenyl)pyruvate => Homogentisate. 3-(4-Hydroxyphenyl)pyruvate + Oxygen <=> Homogentisate + CO2 (R02521, EC 1.13.11.27). Catalysed by 4-hydroxyphenylpyruvate dioxygenase: hpdb (118813213), hpda (118814758).
2-Hexaprenyl-3-methyl-5-hydroxy-6-methoxy-1,4-benzoquinone => Ubiquinone. 2-Hexaprenyl-3-methyl-5-hydroxy-6-methoxy-1,4-benzoquinone + S-Adenosyl-L-methionine <=> Ubiquinone-6 + S-Adenosyl-L-homocysteine (R02175, EC 2.1.1.64). Catalysed by polyprenyldihydroxybenzoate methyltransferase / 3-demethylubiquinol 3-O-methyltransferase: coq3.
S-Adenosyl-L-methionine + 3-Demethylubiquinone-9 <=> S-Adenosyl-L-homocysteine + Ubiquinone-9 (R07235, EC 2.1.1.64). Catalysed by polyprenyldihydroxybenzoate methyltransferase / 3-demethylubiquinol 3-O-methyltransferase: coq3.
2-Polyprenyl-6-methoxyphenol + Oxygen <=> 2-Polyprenyl-6-methoxy-1,4-benzoquinone + H2O (R08773, EC 1.14.13.-). Catalysed by 4-hydroxy-3-polyprenylbenzoate 5-hydroxylase / 2-methoxy-6-polyprenylphenol 4-hydroxylase: coq6.
2-Polyprenyl-6-methoxy-1,4-benzoquinone + S-Adenosyl-L-methionine <=> 2-Polyprenyl-3-methyl-6-methoxy-1,4-benzoquinone + S-Adenosyl-L-homocysteine (R08774). Catalysed by 2-methoxy-6-polyprenyl-1,4-benzoquinol methylase: coq5.

[Modules complete in this genome]
Ubiquinone biosynthesis, eukaryotes, 4-hydroxybenzoate + polyprenyl-PP => ubiquinone (M00128)
